One carbon pool by folate in unclassified Blautia (metagenomic species pangenome msp_0309)
Subsystem of Gut microbiome atlas model msp_0309, a genome-scale metabolic model of unclassified Blautia (metagenomic species pangenome msp_0309). It holds 16 reactions.
The model file names no subsystems; reactions are grouped by the subsystem or pathway that their identifiers have in BiGG, VMH, KEGG or MetaCyc, so a group may be only a fragment of its pathway.

- NADH + H+ + Dihydrofolate → NAD + Tetrahydrofolate in the cytosol. 5,6,7,8-Tetrahydrofolate:NAD+ oxidoreductase (EC 1.5.1.3), no gene assigned.
- ATP + Formate + Tetrahydrofolate → ADP + Phosphate + 10-Formyltetrahydrofolate in the cytosol. Formate:tetrahydrofolate ligase (ADP-forming) (EC 3.5.4.9, 6.3.4.3), no gene assigned.
- H2O + 5-10-Methenyltetrahydrofolate ⇌ H+ + 10-Formyltetrahydrofolate in the cytosol. 5,10-Methenyltetrahydrofolate 5-hydrolase(decyclizing) (EC 3.5.4.9, 6.3.4.3), no gene assigned.
- 10-Formyltetrahydrofolate + L-Methionyl-tRNA → H+ + Tetrahydrofolate + N-Formylmethionyl-tRNA in the cytosol. 10-Formyltetrahydrofolate:L-methionyl-tRNA N-formyltransferase (EC 2.1.2.9), no gene assigned.
- 2 NADP + Tetrahydrofolate → 2 NADPH + 2 H+ + Folate in the cytosol. dihydrofolate reductase (EC 1.5.1.3), no gene assigned.
- 2 NAD + Tetrahydrofolate ⇌ 2 NADH + 2 H+ + Folate in the cytosol. 5,6,7,8-Tetrahydrofolate:NAD+ oxidoreductase (EC 1.5.1.3), no gene assigned.
- NADPH + H+ + Dihydrofolate → NADP + Tetrahydrofolate in the cytosol. 5,6,7,8-Tetrahydrofolate:NADP+ oxidoreductase (EC 1.5.1.3), no gene assigned.
- NADP + 5-10-Methylenetetrahydrofolate ⇌ NADPH + 5-10-Methenyltetrahydrofolate in the cytosol. 5,10-methylenetetrahydrofolate:NADP+ oxidoreductase (EC 1.5.1.5), no gene assigned.
- H2O + 5-10-Methenyltetrahydrofolate + GAR → 2 H+ + Tetrahydrofolate + N-Formyl-GAR in the cytosol. rxn03005 (EC 2.1.2.2), no gene assigned.
- NADPH + H+ + 5-10-Methylenetetrahydrofolate → NADP + 5-Methyltetrahydrofolate in the cytosol. 5-methyltetrahydrofolate:NADP+ oxidoreductase (EC 1.5.1.20, 1.7.99.5), no gene assigned.
- NAD + Dihydrofolate → NADH + H+ + Folate in the cytosol. Dihydrofolate:NAD+ oxidoreductase (EC 1.5.1.3), no gene assigned.
- NADP + Dihydrofolate → NADPH + H+ + Folate in the cytosol. Dihydrofolate:NADP+ oxidoreductase (EC 1.5.1.3), no gene assigned.
- ATP + 5-Formyltetrahydrofolate → ADP + Phosphate + 5-10-Methenyltetrahydrofolate in the cytosol. 5-Formyltetrahydrofolate cyclo-ligase (ADP-forming) (EC 6.3.3.2), no gene assigned.
- 2 H+ + 5-Formiminotetrahydrofolate → NH3 + 5-10-Methenyltetrahydrofolate in the cytosol. 5-Formiminotetrahydrofolate ammonia-lyase (cyclizing) (EC 4.3.1.4), no gene assigned.
- L-Glutamate + 5-Formyltetrahydrofolate → H+ + Tetrahydrofolate + N-Formyl-L-glutamate in the cytosol. 5-Formyltetrahydrofolate:L-glutamate N-formiminotransferase (EC 2.1.2.5), no gene assigned.
- NADH + H+ + 5-10-Methylenetetrahydrofolate → NAD + 5-Methyltetrahydrofolate in the cytosol. 5-methyltetrahydrofolate:NAD+ oxidoreductase (EC 1.5.1.20), no gene assigned.